# Peroxisome - Methylobacterium radiotolerans
KEGG pathway mrd04146
Organism: Methylobacterium radiotolerans (Prokaryotes > Bacteria > Alphaproteobacteria > Methylobacterium)
The steps and any description are KEGG's general ones. This genome's genes are matched to them by orthology.
Class: Cellular Processes > Transport and catabolism

Peroxisomes are essential organelles that play a key role in redox signalling and lipid homeostasis. They contribute to many crucial metabolic processes such as fatty acid oxidation, biosynthesis of ether lipids and free radical detoxification. The biogenesis of peroxisomes starts with the early peroxins PEX3, PEX16 and PEX19 and proceeds via several steps. The import of membrane proteins into peroxisomes needs PEX19 for recognition, targeting and insertion via docking at PEX3. Matrix proteins in the cytosol are recognized by peroxisomal targeting signals (PTS) and transported to the docking complex at the peroxisomal membrane. Peroxisomes' deficiencies lead to severe and often fatal inherited peroxisomal disorders (PD). PDs are usually classified in two groups. The first group is disorders of peroxisome biogenesis which include Zellweger syndrome, and the second group is single peroxisomal enzyme deficiencies.

Genes:
* Mrad2831_0559: AMP-dependent synthetase and ligase [K01897; EC 6.2.1.3]
* Mrad2831_2295: NUDIX hydrolase [K03426; EC 3.6.1.22]
* Mrad2831_1479: Malonyl-CoA decarboxylase [K01578; EC 4.1.1.9]
* Mrad2831_3670: aminotransferase class V [K00830; EC 2.6.1.44, 2.6.1.45, 2.6.1.51]
* Mrad2831_5765: isocitrate dehydrogenase, NADP-dependent [K00031; EC 1.1.1.42]
* Mrad2831_3870: pyruvate carboxyltransferase [K01640; EC 4.1.3.4]
* Mrad2831_0632: Catalase [K03781; EC 1.11.1.6]
* Mrad2831_1888: Catalase domain protein [K03781; EC 1.11.1.6]
* Mrad2831_4410: Catalase domain protein [K03781; EC 1.11.1.6]
* Mrad2831_3819: superoxide dismutase copper/zinc binding [K04565; EC 1.15.1.1]
* Mrad2831_4497: Superoxide dismutase [K04564; EC 1.15.1.1]
